2781599.3 (emmamglass/ProbioticsAndWomensHealth): Aminobenzoate degradation
Organism: Streptococcus oriscaviae
6 reactions and 11 genes.
The model file names no subsystems; reactions are grouped by the subsystem or pathway that their identifiers have in BiGG, VMH, KEGG or MetaCyc, so a group may be only a fragment of its pathway.
Identifiers like ssk:SSUD12_1690 are KEGG genes, often of other species, which seem to stand in for this genome's matching genes.

1. Benzoyl phosphate phosphohydrolase, EC 3.6.1.7
   Benzoyl phosphate + H2O => Phosphate + Benzoate + H+  (cytosol)
   Genes: ssk:SSUD12_1690

2. Acylamide aminohydrolase, EC 3.5.1.4
   Benzamide + H2O => NH3 + Benzoate  (cytosol)
   Genes: fbt:D770_25305 or vei:Veis_0353 or lagg:B0E33_10030 or ssk:SSUD12_0288

3. 3-hydroxy-5-oxohexanoyl-CoA:acetate CoA-transferase, EC 2.8.3.-, 2.8.3.8
   3-Hydroxy-5-oxohexanoate + Acetyl-CoA <=> 3-Hydroxy-5-oxohexanoyl-CoA + Acetate  (cytosol)
   Genes: soi:I872_04615 or strn:SNAG_1863

4. 4-Nitrophenylphosphatase, EC 3.1.3.1, 3.1.3.2, 3.1.3.41
   4-Nitrophenyl phosphate + H2O <=> PNP + Phosphate  (cytosol)
   Genes: ssk:SSUD12_1417

5. vanillin:NAD oxidoreductase, EC 1.2.1.67
   Vanillin + H2O + NAD <=> Vanillate + NADH + 2 H+  (cytosol)
   Genes: phr:C6569_00880 or pstg:E8M01_18255

6. (S)-2-Hydroxy-2-Phenylacetate:Acceptor 2-Oxidoreductase, EC 1.1.99.31
   (S)-Mandelate + FMN <=> Benzoylformate + FMNH2  (cytosol)
   Genes: bhm:D558_0941

Genes: ssk:SSUD12_1690, fbt:D770_25305, vei:Veis_0353, lagg:B0E33_10030, ssk:SSUD12_0288, soi:I872_04615, strn:SNAG_1863, ssk:SSUD12_1417, phr:C6569_00880, pstg:E8M01_18255, bhm:D558_0941